Organism: Mus musculus (translated from human by orthology)
Evidence: text mining, prediction, high-throughput screens or automatic expansion of pathway diagrams; not curated as such by hand

Text-mined or predicted regulation:
- Phosphorylation at Ser103 by Prkcb [KEA; PMID 17570479]

Target: H1-3
Identifier: P43277
Protein name: Histone H1.3